Lysine degradation - Streptomyces longhuiensis
KEGG pathway slon00310
Organism: Streptomyces longhuiensis (Prokaryotes > Bacteria > Actinomycetota > Streptomyces)
Projected from a reference pathway through KEGG orthologs, so not all of it need apply to this organism.
Class: Metabolism > Amino acid metabolism

## Lysine degradation, bacteria, L-lysine => glutarate => succinate/acetyl-CoA (module M00957, partly present)
1) L-Lysine => 5-Aminopentanamide. L-Lysine + Oxygen <=> 5-Aminopentanamide + CO2 + H2O (R00449, EC 1.13.12.2). Catalysed by lysine 2-monooxygenase: LGI35_10455.
2) 5-Aminopentanamide => 5-Aminopentanoate. 5-Aminopentanamide + H2O <=> 5-Aminopentanoate + Ammonia (R02273, EC 3.5.1.30). Catalysed by 5-aminopentanamidase: LGI35_10460.
3) 5-Aminopentanoate <=> 5-Oxopentanoate. 5-Aminopentanoate + 2-Oxoglutarate <=> 5-Oxopentanoate + L-Glutamate (R02274, EC 2.6.1.48). Catalysed by 4-aminobutyrate aminotransferase / (S)-3-amino-2-methylpropionate transaminase / 5-aminovalerate transaminase: gabT (LGI35_31020).
4) 5-Oxopentanoate <=> Glutarate. 5-Oxopentanoate + NAD+ + H2O <=> Glutarate + NADH + H+ (R02401, EC 1.2.1.20). Catalysed by succinate-semialdehyde dehydrogenase / glutarate-semialdehyde dehydrogenase: LGI35_00315, LGI35_02755, LGI35_26795, LGI35_37060, LGI35_37460, LGI35_38855, LGI35_41960.
5) Glutarate + 2-Oxoglutarate => (S)-2-Hydroxyglutarate + Succinate. Reaction R12216. No gene is listed for this step.
6) (S)-2-Hydroxyglutarate => 2-Oxoglutarate. (S)-2-Hydroxyglutarate + Quinone <=> 2-Oxoglutarate + Hydroquinone (R12217, EC 1.1.5.13). Catalysed by (S)-2-hydroxyglutarate dehydrogenase: lhgO (LGI35_22250).
7) From the product of step 4: Glutarate => Glutaryl-CoA. Reaction R13035. No gene is listed for this step.
8) Glutaryl-CoA => Crotonoyl-CoA. Glutaryl-CoA + Electron-transferring flavoprotein <=> Crotonoyl-CoA + Reduced electron-transferring flavoprotein + CO2 (R02488, EC 1.3.8.6). Catalysed by glutaryl-CoA dehydrogenase: LGI35_15485.
9) Crotonoyl-CoA => (S)-3-Hydroxybutanoyl-CoA. (S)-3-Hydroxybutanoyl-CoA <=> Crotonoyl-CoA + H2O (R03026, EC 4.2.1.17). Catalysed by enoyl-CoA hydratase: LGI35_29910; 3-hydroxyacyl-CoA dehydrogenase / enoyl-CoA hydratase / 3-hydroxybutyryl-CoA epimerase: LGI35_35340.
10) (S)-3-Hydroxybutanoyl-CoA <=> Acetoacetyl-CoA. (S)-3-Hydroxybutanoyl-CoA + NAD+ <=> Acetoacetyl-CoA + NADH + H+ (R01975, EC 1.1.1.35). Catalysed by 3-hydroxyacyl-CoA dehydrogenase / enoyl-CoA hydratase / 3-hydroxybutyryl-CoA epimerase: LGI35_35340.
11) Acetoacetyl-CoA => Acetyl-CoA. 2 Acetyl-CoA <=> CoA + Acetoacetyl-CoA (R00238, EC 2.3.1.9). Catalysed by acetyl-CoA C-acetyltransferase: LGI35_07670, LGI35_13935, LGI35_15650, LGI35_19885, LGI35_25760, LGI35_29605, LGI35_35335, LGI35_41890.

## Further reactions
* Enzyme N6-(dihydrolipoyl)lysine => Enzyme N6-(lipoyl)lysine. Enzyme N6-(dihydrolipoyl)lysine + NAD+ <=> Enzyme N6-(lipoyl)lysine + NADH + H+ (R07618, EC 1.8.1.4). Catalysed by dihydrolipoyl dehydrogenase: lpdA (LGI35_07065), lpdA (LGI35_14800).
* 4-Trimethylammoniobutanal => 4-Trimethylammoniobutanoate. 4-Trimethylammoniobutanal + NAD+ + H2O <=> 4-Trimethylammoniobutanoate + NADH + H+ (R03283, EC 1.2.1.3). Catalysed by aldehyde dehydrogenase (NAD+): LGI35_00225, LGI35_03800, LGI35_07265, LGI35_11995, LGI35_15600, LGI35_24960, LGI35_27515, LGI35_39815.
